Flavin biosynthesis

Organism: Picea abies
Source: Plant Reactome R-PAB-1119379; GO: FAD biosynthetic process (GO:0006747)

Inferred computationally, by protein orthology, from the curated rice pathway; names of forms and residue numbers follow that pathway's proteins.

Part of: Cofactor biosyntheses

Steps in order:

Step 1. riboflavin synthase
Equation: 6,7-dimethyl-8-(1-D-ribityl)lumazine -> 5-amino-6-ribitylamino-2,4(1H,3H)-pyrimidinedione + RIB
Location: cytosol
Enzyme or catalyst: Homologues of riboflavin synthase (LOC_OS04G42000.1), riboflavin synthase activity (EC 2.5.1.9)
Where:
  5-amino-6-ribitylamino-2,4(1H,3H)-pyrimidinedione = 5-amino-6-(D-ribitylamino)uracil
  RIB = riboflavin(1-)
  Homologues of riboflavin synthase (LOC_OS04G42000.1) = any of MA_156366g0010, MA_8218g0010, MA_124998g0010
Leads to: step 2

Step 2. riboflavin kinase
Equation: RIB + ATP -> FMN + ADP
Location: cytosol
Enzyme or catalyst: MA_21656g0010, riboflavin kinase activity (EC 2.7.1.26)
Leads to: step 3

Step 3. FAD synthetase
Equation: FMN + ATP -> FAD + PPi
Location: cytosol
Enzyme or catalyst: MA_21656g0010, FMN adenylyltransferase activity (EC 2.7.7.2)

Step 4. diaminohydroxyphosphoribosylaminopyrimidine deaminase
Equation: 2,5-diamino-6-(ribosylamino)-4-(3H)-pyrimidinone 5'-phosphate + H2O -> 5-amino-6-(5'-phosphoribosylamino)uracil + NH3
Location: cytosol
Enzyme or catalyst: Homologues of riboflavin biosynthesis protein ribD (LOC_OS03G02600.1), diaminohydroxyphosphoribosylaminopyrimidine deaminase activity (EC 3.5.4.26)
Where:
  2,5-diamino-6-(ribosylamino)-4-(3H)-pyrimidinone 5'-phosphate = 2,5-diamino-4-hydroxy-6-(5-phosphoribosylamino)pyrimidine
  5-amino-6-(5'-phosphoribosylamino)uracil = 5-amino-6-(5-phospho-beta-D-ribosylamino)uracil
  Homologues of riboflavin biosynthesis protein ribD (LOC_OS03G02600.1) = any of MA_10437279g0010, MA_31243g0010
Leads to: step 5

Step 5. 5-amino-6-(5-phosphoribosylamino)uracil reductase
Equation: 5-amino-6-(5'-phosphoribosylamino)uracil + NADPH + H+ -> 5-amino-6-(5'-phosphoribitylamino)uracil + NADP+
Location: cytosol
Enzyme or catalyst: Homologues of riboflavin biosynthesis protein ribD (LOC_OS03G02600.1), 5-amino-6-(5-phosphoribosylamino)uracil reductase activity (EC 1.1.1.193)
Where:
  5-amino-6-(5'-phosphoribitylamino)uracil = 5-amino-6-(5-phospho-D-ribitylamino)uracil

Members (6): MA_10437279g0010, MA_124998g0010, MA_156366g0010, MA_21656g0010, MA_31243g0010, MA_8218g0010